Organism: Spirodela polyrhiza
Source: MapMan bin assignment (PLAZA 5.0)

Genes assigned to this bin (1):
- Spipo4G0050200

MapMan bin: Photosynthesis > photophosphorylation > photosystem I > PS-I complex > component PsaL
Identifier: 1.1.4.2.12
Parent bin: Photosynthesis > photophosphorylation > photosystem I > PS-I complex
